RNA processing > ribonuclease activities > RNA-dependent RNase P complex > component RPP30/POP2
Gossypium hirsutum, MapMan bin assignment (PLAZA 5.0)

Identifier: 16.6.3.2
Parent bin: RNA processing > ribonuclease activities > RNA-dependent RNase P complex

Genes assigned to this bin (3):
- Gohir.D11G155700
- Gohir.A05G099200
- Gohir.D05G099100
